L-glutamate degradation via mesaconate pathway in Mesorhizobium kowhaii

Class: Amino-acid degradation. Proteins placed by automatic annotation (unreviewed entries).

Sub-pathway: acetate and pyruvate from L-glutamate
Step 2 of 4: methylaspartate ammonia-lyase (EC 4.3.1.2). Genes: B5V02_32575 (A0A2W7BV86)
  (2S,3S)-3-methyl-L-aspartate = mesaconate + NH4(+) [RHEA:12829]
